MapMan bin: RNA processing > pre-RNA splicing > U2-type-intron-specific major spliceosome > U2 small nuclear ribonucleoprotein particle (snRNP) > pre-mRNA splicing factor (SPF30)
Species: Marchantia polymorpha
Database: MapMan bin assignment (MapMan store resource 538)
Identifier: 16.1.1.2.5
Parent bin: RNA processing > pre-RNA splicing > U2-type-intron-specific major spliceosome > U2 small nuclear ribonucleoprotein particle (snRNP)

Genes assigned to this bin (1):
- mapoly0107s0026
